A KEGG organism pathway
Organism: Alpha proteobacterium HIMB5 (Prokaryotes > Bacteria > Alphaproteobacteria > unclassified Pelagibacteraceae)
Projected from a reference pathway through KEGG orthologs, so not all of it need apply to this organism.

Reaction sequence 1 (genes listed for only part of it):
1. D-Erythrose 4-phosphate <=> 4-Phospho-D-erythronate. Reaction R01825. No gene is listed for this step.
2. 4-Phospho-D-erythronate <=> 2-Oxo-3-hydroxy-4-phosphobutanoate. Reaction R04210. No gene is listed for this step.
3. 2-Oxo-3-hydroxy-4-phosphobutanoate <=> O-Phospho-4-hydroxy-L-threonine. Reaction R05085. No gene is listed for this step.
4. O-Phospho-4-hydroxy-L-threonine => 2-Amino-3-oxo-4-phosphonooxybutyrate. O-Phospho-4-hydroxy-L-threonine + NAD+ <=> 2-Amino-3-oxo-4-phosphonooxybutyrate + NADH + H+ (R05681, EC 1.1.1.262). Catalysed by 4-hydroxythreonine-4-phosphate dehydrogenase: HIMB5_00002940.
5. 2-Amino-3-oxo-4-phosphonooxybutyrate => 3-Amino-2-oxopropyl phosphate. 2-Amino-3-oxo-4-phosphonooxybutyrate <=> 3-Amino-2-oxopropyl phosphate + CO2 (R07406, EC 1.1.1.262). Catalysed by 4-hydroxythreonine-4-phosphate dehydrogenase: HIMB5_00002940.
6. 3-Amino-2-oxopropyl phosphate => Pyridoxine phosphate. 3-Amino-2-oxopropyl phosphate + 1-Deoxy-D-xylulose 5-phosphate <=> Pyridoxine phosphate + Orthophosphate + 2 H2O (R05838, EC 2.6.99.2). Catalysed by pyridoxine 5-phosphate synthase: HIMB5_00007140.
7. Pyridoxine phosphate => Pyridoxal phosphate. Pyridoxine phosphate + Oxygen <=> Hydrogen peroxide + Pyridoxal phosphate (R00278, EC 1.4.3.5). Catalysed by pyridoxamine 5'-phosphate oxidase: HIMB5_00004270, HIMB5_00010410.

Further reactions:
* O-Phospho-4-hydroxy-L-threonine => 4-Hydroxy-L-threonine. O-Phospho-4-hydroxy-L-threonine + H2O <=> 4-Hydroxy-L-threonine + Orthophosphate (R05086, EC 4.2.3.1). Catalysed by threonine synthase: HIMB5_00001230.
* Pyridoxine <=> Pyridoxal. Pyridoxine + Oxygen <=> Pyridoxal + Hydrogen peroxide (R01711, EC 1.4.3.5). Catalysed by pyridoxamine 5'-phosphate oxidase: HIMB5_00004270, HIMB5_00010410.
* Pyridoxamine phosphate => Pyridoxal phosphate. Pyridoxamine phosphate + H2O + Oxygen <=> Pyridoxal phosphate + Ammonia + Hydrogen peroxide (R00277, EC 1.4.3.5). Catalysed by pyridoxamine 5'-phosphate oxidase: HIMB5_00004270, HIMB5_00010410.
* Pyridoxamine <=> Pyridoxal. Pyridoxamine + H2O + Oxygen <=> Pyridoxal + Ammonia + Hydrogen peroxide (R01710, EC 1.4.3.5). Catalysed by pyridoxamine 5'-phosphate oxidase: HIMB5_00004270, HIMB5_00010410.

Compounds on the reference map, across all species:
Pyridoxal phosphate; L-Glutamine; D-Ribose 5-phosphate; D-Glyceraldehyde 3-phosphate; Succinate semialdehyde; Pyridoxal; Glycolaldehyde; D-Erythrose 4-phosphate; Pyridoxine; Pyridoxamine; Pyridoxine phosphate; Pyridoxamine phosphate; 4-Pyridoxate; 4-Pyridoxolactone; 2-(Acetamidomethylene)succinate; 3-Hydroxy-2-methylpyridine-5-carboxylate; 4-Phospho-D-erythronate; 2-(Hydroxymethyl)-4-oxobutanoate; 3-Hydroxy-2-methylpyridine-4,5-dicarboxylate; 2-(Hydroxymethyl)-3-(acetamidomethylene)succinate; 3-Hydroxy-4-hydroxymethyl-2-methylpyridine-5-carboxylate; 2-Methyl-3-hydroxy-5-formylpyridine-4-carboxylate; Isopyridoxal; 5-Pyridoxolactone; 2-Oxo-3-hydroxy-4-phosphobutanoate; O-Phospho-4-hydroxy-L-threonine; 4-Hydroxy-L-threonine; 2-Amino-3-oxo-4-phosphonooxybutyrate; 3-Amino-2-oxopropyl phosphate

This pathway is Vitamin B6 metabolism - Alpha proteobacterium HIMB5.
KEGG pathway apm00750
Class: Metabolism > Metabolism of cofactors and vitamins

Related pathways:
* Glycolysis / Gluconeogenesis; Pentose phosphate pathway; Glyoxylate and dicarboxylate metabolism; Butanoate metabolism; Thiamine metabolism
